Target: Usp18
Organism: Rattus norvegicus (translated from human by orthology)
Evidence: text mining, prediction, high-throughput screens or automatic expansion of pathway diagrams; not curated as such by hand
Identifier: Q6AYC7

Text-mined or predicted regulation:
1. Transcription factors without a cited paper, each regulates transcription of Usp18: A0A8I5ZMQ8, E2f4, Ets1, Fos, Gata2, Hnf4a, Prdm14 [PAZAR, DoRothEA confidence D]; F7EYG9 [ENCODE-proximal, ReMap, DoRothEA confidence D]; Maff [ENCODE-proximal]